Pathway: Mismatch repair - Halopseudomonas pelagia
KEGG pathway hpeg03430
Organism: Halopseudomonas pelagia (Prokaryotes > Bacteria > other Gammaproteobacteria > Halopseudomonas)
The steps and any description are KEGG's general ones. This genome's genes are matched to them by orthology.
Class: Genetic Information Processing > Replication and repair

Genes:
mutS (EAO82_06850): DNA mismatch repair protein MutS [K03555]
mutL (EAO82_17460): DNA mismatch repair endonuclease MutL [K03572]
EAO82_02375: DNA helicase II [K03657; EC 5.6.2.4]
EAO82_16315: exodeoxyribonuclease I [K01141; EC 3.1.11.1]
EAO82_18350: exodeoxyribonuclease VII large subunit [K03601; EC 3.1.11.6]
EAO82_03890: exodeoxyribonuclease VII small subunit [K03602; EC 3.1.11.6]
recJ (EAO82_06200): single-stranded-DNA-specific exonuclease RecJ [K07462; EC 3.1.-.-]
ssb (EAO82_03660): single-stranded DNA-binding protein [K03111]
EAO82_06585: DNA polymerase III subunit alpha [K02337; EC 2.7.7.7]
EAO82_02050: DNA polymerase III subunit beta [K02338; EC 2.7.7.7]
EAO82_08280: DNA polymerase III subunit gamma/tau [K02343; EC 2.7.7.7]
EAO82_17155: DNA polymerase III subunit delta [K02340; EC 2.7.7.7]
EAO82_13910: DNA polymerase III subunit delta' [K02341; EC 2.7.7.7]
EAO82_14540: DNA polymerase III subunit epsilon [K02342; EC 2.7.7.7]
EAO82_12750: 3'-5' exonuclease [K02342; EC 2.7.7.7]
EAO82_04170: 3'-5' exonuclease [K02342; EC 2.7.7.7]
EAO82_05445: DNA polymerase III subunit chi [K02339; EC 2.7.7.7]
ligA (EAO82_16025): NAD-dependent DNA ligase LigA [K01972; EC 6.5.1.2]
